One subsystem of Haecon_GEMv0.2 (haecon-GEM), a genome-scale metabolic model of Haemonchus contortus: 59 reactions and 36 genes.

1. acyl-CoA:sphingosine N-acyltransferase, EC 3.5.1.23
   ceramide pool + CoA + H+ -> sphingosine + acyl-CoA pool  (Golgi apparatus)
   Genes: V3C99_001490 or V3C99_006110
   Evidence: PMID 16940153

2. ceramide:phosphatidylcholine cholinephosphotransferase, EC 2.7.8.27
   ceramide pool + PC-LD pool -> SM pool + 1,2-diacylglycerol-LD-PC pool  (Golgi apparatus)
   Genes: V3C99_007952
   Evidence: PMID 17449912, 14976195, 14685263, 4339164, 4817756

3. Palmitoyl-CoA:L-serine C-palmitoyltransferase (decarboxylating), EC 2.3.1.50
   H+ + palmitoyl-CoA + serine -> 3-dehydrosphinganine + CO2 + CoA  (cytosol)
   Genes: V3C99_011675 and V3C99_014944
   Evidence: PMID 17023427, 9363775, 17331073, 11242114, 10722674, 12704216, 1317856

4. Sphinganine:NADP+ 3-oxidoreductase, EC 1.1.1.102
   3-dehydrosphinganine + H+ + NADPH -> NADP+ + sphinganine  (cytosol)
   Genes: V3C99_010050
   Evidence: PMID 15328338, 1317856

5. ATP:sphinganine 1-phosphotransferase, EC 2.7.1.91
   ATP + sphinganine -> ADP + H+ + sphinganine-1-phosphate  (cytosol)
   Genes: V3C99_003221
   Evidence: PMID 10947957, 10751414, 10802064, 11410609, 2061324

6. 3-sn-phosphatidate phosphohydrolase, EC 3.1.3.4
   H2O + sphinganine-1-phosphate -> Pi + sphinganine  (cytosol)
   Genes: V3C99_010606 or V3C99_014798
   Evidence: PMID 12411432, 12815058, 7575445

7. MAR00750, EC 2.3.1.24
   sphinganine + acyl-CoA pool -> CoA + dihydroceramide pool + H+  (cytosol)
   Genes: V3C99_005288 or V3C99_007732
   Evidence: PMID 16793762, 16100120, 18165233, 1317856, 9655376

8. dihydroceramide,ferrocytochrome b5:oxygen oxidoreductase (C4-hydroxylating), EC 1.14.-.-
   dihydroceramide pool + H+ + NADPH + O2 -> H2O + NADP+ + phytoceramide pool  (cytosol)
   Genes: V3C99_010437
   Evidence: PMID 15063729

9. Phytoceramide amidohydrolase, EC 3.5.1.23
   H2O + phytoceramide pool -> phytosphingosine + fatty acid pool  (cytosol)
   Genes: V3C99_001490 or V3C99_006110
   Evidence: PMID 11356846

10. N-acylsphingosine amidohydrolase, EC 3.5.1.23
   dihydroceramide pool + H2O <-> sphinganine + fatty acid pool  (cytosol)
   Genes: V3C99_001490 or V3C99_006110
   Evidence: PMID 12133002, 4475632, 5810070

11. MAR00754, EC 1.14.-.-
   dihydroceramide pool + H+ + NADPH + O2 -> ceramide pool + 2 H2O + NADP+  (cytosol)
   Genes: V3C99_010437
   Evidence: PMID 11937514, 9188692, 16137923, 9312549, 9677340, 8449895, 10880336, 10722759

12. ceramide:phosphatidylcholine cholinephosphotransferase, EC 2.7.8.27
   ceramide pool + PC-LD pool -> 1,2-diacylglycerol-LD-PC pool + SM pool  (cytosol)
   Genes: V3C99_007952
   Evidence: PMID 17449912, 14685263, 19233134, 4339164, 4817756, 17982138

13. Sphingomyelin cholinephosphohydrolase, EC 3.1.4.12
   H2O + SM pool -> ceramide pool + H+ + phosphocholine  (cytosol)
   Genes: V3C99_004774 or V3C99_007502 or V3C99_009939
   Evidence: PMID 10823942, 12885774, 37279

14. acyl-CoA:sphingosine N-acyltransferase, EC 2.3.1.24
   ceramide pool + CoA + H+ -> sphingosine + acyl-CoA pool  (cytosol)
   Genes: V3C99_005288 or V3C99_007732
   Evidence: PMID 17713573, 1317856, 9655376

15. ATP:sphingosine 1-phosphotransferase, EC 2.7.1.91
   ATP + sphingosine -> ADP + H+ + sphingosine-1-phosphate  (cytosol)
   Genes: V3C99_003221
   Evidence: PMID 10947957, 10751414, 10802064, 11410609, 2061324

16. 3-sn-phosphatidate phosphohydrolase, EC 3.1.3.4
   H2O + sphingosine-1-phosphate -> Pi + sphingosine  (cytosol)
   Genes: V3C99_010606 or V3C99_014798
   Evidence: PMID 9705349

17. ATP:ceramide 1-phosphotransferase, EC 2.7.1.138
   ATP + ceramide pool -> ADP + ceramide-1P pool + H+  (cytosol)
   Genes: V3C99_005103
   Evidence: PMID 11956206

18. 3-sn-phosphatidate phosphohydrolase, EC 3.1.3.4
   ceramide-1P pool + H2O -> ceramide pool + Pi  (cytosol)
   Genes: V3C99_010606 or V3C99_014798
   Evidence: PMID 8403799

19. UDP-glucose:N-acylsphingosine D-glucosyltransferase, EC 2.4.1.80
   ceramide pool + UDP-glucose -> glucosylceramide pool + H+ + UDP  (cytosol)
   Genes: V3C99_012481
   Evidence: PMID 10856719

20. D-Glucosyl-N-acylsphingosine glucohydrolase, EC 3.2.1.45
   glucosylceramide pool + H2O -> ceramide pool + glucose  (cytosol)
   Genes: V3C99_005471
   Evidence: PMID 12133002, 4475632, 5810070

21. Ceramide Diffusion
   ceramide pool [extracellular] <-> ceramide pool [cytosol]

22. MAR08245
   H2O + SM pool -> sphingosylphosphorylcholine + fatty acid pool  (cytosol)

23. MAR08246, EC 3.1.4.12
   H2O + sphingosylphosphorylcholine -> H+ + phosphocholine + sphingosine  (cytosol)
   Genes: V3C99_004774 or V3C99_007502 or V3C99_009939

24. MAR08219
   dihydroceramide pool + NADP+ -> ceramide pool + H+ + NADPH  (cytosol)
   Genes: V3C99_010437

25. MAR08220
   dihydroceramide pool + FAD -> ceramide pool + FADH2  (cytosol)
   Genes: V3C99_010437

26. MAR03238
   dihydroceramide pool + H+ + NADH + O2 -> ceramide pool + 2 H2O + NAD+  (cytosol)
   Evidence: PMID 10722759, 10880336, 11937514, 8449895

27. Sphingolipid C-4 Hydroxylase (Des2)
   dihydroceramide pool + H+ + NADPH + O2 -> H2O + NADP+ + Phytoceramide  (cytosol)
   Genes: V3C99_010437

28. MAR00763, EC 2.7.8.3
   CDP-choline + ceramide pool <-> CMP + H+ + SM pool  (endoplasmic reticulum)
   Evidence: PMID 10856719, 13610834

29. hexadecanal:NADP+ delta2-oxidoreductase, EC 1.3.1.27
   H+ + hexadecenal + NADPH -> hexadecanal + NADP+  (cytosol)

30. 3-sn-phosphatidate phosphohydrolase, EC 3.1.3.4
   H2O + sphingosine-1-phosphate -> Pi + sphingosine  (extracellular)
   Genes: V3C99_010606
   Evidence: PMID 9705349

31. MAR08197
   beta-GalNAc-globoside + H+ + UDP -> globoside + UDP-N-acetyl-D-galactosamine  (lysosome)

32. MAR08201, EC 3.2.1.49
   alpha-GalNAc-globoside + H+ + UDP -> globoside + UDP-N-acetyl-D-galactosamine  (lysosome)
   Genes: V3C99_015999

33. beta-D-Galactosyl-1,4-beta-D-glucosylceramide galactohydrolase, EC 3.2.1.23
   H2O + LacCer pool -> galactose + glucosylceramide pool  (lysosome)
   Genes: V3C99_008085 and V3C99_017083

34. MAR08209
   H2O + sulfatide galactocerebroside -> D-galactosyl-N-acylsphingosine + H+ + sulfate  (lysosome)
   Genes: V3C99_014609

35. N-Acylsphingosine amidohydrolase
   ceramide pool + H2O -> sphingosine + fatty acid pool  (lysosome)
   Genes: V3C99_006110

36. Digalactosylceramide galactohydrolase, EC 3.2.1.22
   digalactosylceramide + H2O -> D-galactosyl-N-acylsphingosine + galactose  (lysosome)
   Genes: V3C99_015999

37. MAR08224
   acetyl-CoA + GD3 -> 9-O-acetylated-GD3 + CoA  (cytosol)
   Genes: V3C99_013341

38. MAR08226
   acetyl-CoA + GD3 -> 9-O-acetylated-GD3 + CoA  (Golgi apparatus)
   Genes: V3C99_013341

39. MAR08227
   acetyl-CoA + GT3 -> 9-O-acetylated-GT3 + CoA  (cytosol)
   Genes: V3C99_013341

40. MAR08228
   acetyl-CoA + GT3 -> 9-O-acetylated-GT3 + CoA  (Golgi apparatus)
   Genes: V3C99_013341

41. UDP-glucose:N-acylsphingosine D-glucosyltransferase, EC 2.4.1.80
   ceramide pool + UDP-glucose -> glucosylceramide pool + H+ + UDP  (endoplasmic reticulum)
   Genes: V3C99_012481

42. UDP-alpha-D-galactose:beta-D-glucosyl-(1<->1)-ceramide 4-beta-D-galactosyltransferase, EC 2.4.1.-
   glucosylceramide pool + UDP-galactose -> H+ + LacCer pool + UDP  (endoplasmic reticulum)
   Genes: V3C99_000313 or V3C99_001174 or V3C99_001596 or V3C99_005916 or V3C99_006206 or V3C99_011275 or V3C99_011614 or V3C99_014928 or V3C99_016014 or V3C99_016016 or V3C99_016414 or V3C99_019188
   Evidence: PMID 10856719

43. Beta-Galactosidase, Plasma Membrane
   H2O + Galactosyl Glucosyl Ceramide -> galactose + glucosylceramide pool  (extracellular)
   Genes: V3C99_008085

44. MAR00766, EC 3.2.1.23
   galactose + glucosylceramide pool -> H2O + LacCer pool  (extracellular)
   Genes: V3C99_008085
   Evidence: PMID 12133002, 4475632, 5810070

45. Beta-Glucosidase, Plasma Membrane (Gba2)
   glucosylceramide pool + H2O -> glucose + ceramide pool  (extracellular)
   Genes: V3C99_005471

46. Sphingomyelin Synthase 2
   PC-LD pool + ceramide pool -> SM pool + 1,2-diacylglycerol-LD-PC pool  (extracellular)
   Genes: V3C99_007952

47. Beta-Galactosidase, Lysosomal
   H2O + Ganglioside Gm1 -> galactose + GM2  (lysosome)
   Genes: V3C99_008085

48. Hexosaminidase A, Lysosomal
   GM2 + H2O -> GM3 + N-acetylgalactosamine  (lysosome)
   Genes: V3C99_014237

49. Sialidase, Lysosomal (Neu1)
   GM3 + H2O -> N-acetylneuraminate + Galactosyl Glucosyl Ceramide  (lysosome)
   Genes: V3C99_008085

50. Beta-Galactosidase, Lysosomal
   H2O + GA1 -> galactose + GA2  (lysosome)
   Genes: V3C99_008085

51. Hexosaminidase A;Lysosomal Or Hexosaminidase B;Lysosomal
   H2O + GA2 -> N-acetylgalactosamine + Galactosyl Glucosyl Ceramide  (lysosome)
   Genes: V3C99_014237

52. Beta-Galactosidase, Lysosomal
   H2O + GD1b -> galactose + GD2  (lysosome)
   Genes: V3C99_008085

53. Hexosaminidase A, Lysosomal
   H2O + GD2 -> N-acetylgalactosamine + GD3  (lysosome)
   Genes: V3C99_014237

54. Beta-Galactosidase Lysosomal
   H2O + GM1alpha -> galactose + GM2alpha  (lysosome)
   Genes: V3C99_008085

55. Alpha-Galactosidase, Lysosomal
   globotriaosylceramide + H2O -> galactose + Galactosyl Glucosyl Ceramide  (lysosome)
   Genes: V3C99_015999

56. Hexosaminidase A, Plasma Membrane
   H2O + GM2 -> N-acetylgalactosamine + GM3  (extracellular)
   Genes: V3C99_014237

57. Sialidase, Plasma Membrane (Neu3)
   GD1c + H2O -> N-acetylneuraminate + GM1b  (extracellular)

58. Sphingomyelin Synthase
   ceramide pool + PC-LD pool -> SM pool + 1,2-diacylglycerol-LD-PC pool  (nucleus)

59. Sphingosine-1-Phosphate Lyase 1 (Phytosphingosine-1-Phosphate, Cytosol)
   Phytosphingosine-1-Phosphate -> ethanolamine-phosphate + 2-Hydroxyhexadecanal  (cytosol)

Subsystem: Sphingolipid metabolism